Glutamate metabolism in Alistipes onderdonkii ERR1022461
Subsystem of AGORA2 Alistipes onderdonkii ERR1022461, a genome-scale metabolic model of Alistipes onderdonkii ERR1022461, version 2.01. It holds 6 reactions and 10 genes.

1. glutamate racemase, EC 5.1.1.3
   D-Glutamate ⇌ L-glutamate  (cytosol)
   Genes: ERR1022461.contigs.RAST.CDS.510

2. Glutamine Synthetase, EC 6.3.1.2
   ATP + L-glutamate + Ammonium → ADP + L-glutamine + proton + hydrogenphosphate  (cytosol)
   Genes: ERR1022461.contigs.RAST.CDS.2517

3. glutaminase, EC 1.4.1.13, 1.4.7.1, 3.5.1.2, 3.5.1.38, 4.3.3.6, 6.3.4.2, 6.3.5.2, 6.3.5.4, 6.3.5.5
   L-glutamine + Water → L-glutamate + Ammonium  (cytosol)
   Genes: ERR1022461.contigs.RAST.CDS.486 or (ERR1022461.contigs.RAST.CDS.300 or ERR1022461.contigs.RAST.CDS.2574)

4. Glutamate Decarboxylase, EC 4.1.1.15
   L-glutamate + proton → 4-Aminobutanoate + Carbon dioxide  (cytosol)
   Genes: ERR1022461.contigs.RAST.CDS.464

5. glutamate dehydrogenase (NADP), EC 1.4.1.4
   L-glutamate + Water + Nicotinamide adenine dinucleotide phosphate ⇌ 2-Oxoglutarate + proton + Nicotinamide adenine dinucleotide phosphate - reduced + Ammonium  (cytosol)
   Genes: ERR1022461.contigs.RAST.CDS.2832 or ERR1022461.contigs.RAST.CDS.2577

6. L-Glutamate:NADP+ oxidoreductase (transaminating), EC 1.4.1.13
   2 L-glutamate + Nicotinamide adenine dinucleotide phosphate ⇌ 2-Oxoglutarate + L-glutamine + proton + Nicotinamide adenine dinucleotide phosphate - reduced  (cytosol)
   Genes: (ERR1022461.contigs.RAST.CDS.2513 or ERR1022461.contigs.RAST.CDS.1683) and unknown gene